Citric Acid Cycle in Leucothrix mucor DSM 2157
Subsystem of EMBL GEMs Leucothrix mucor DSM 2157, a genome-scale metabolic model of Leucothrix mucor DSM 2157. It holds 11 reactions and 14 genes.
The model file names no subsystems; reactions are grouped by the subsystem or pathway that their identifiers have in BiGG, VMH, KEGG or MetaCyc, so a group may be only a fragment of its pathway.

reaction | equation | compartment | EC | gene rule | PMID
AKGDb: Oxoglutarate dehydrogenase (dihydrolipoamide S-succinyltransferase) | Coenzyme A + S Succinyldihydrolipoamide → Succinyl-CoA + Dihydrolipoamide | cytosol | 2.3.1.61 | WP_022951244.1 | -
SUCOAS: Succinyl-CoA synthetase (ADP-forming) | ATP + Coenzyme A + Succinate ⇌ ADP + Phosphate + Succinyl-CoA | cytosol | 6.2.1.5 | WP_022951241.1 and WP_022951242.1 | -
FUM: Fumarase | Fumarate + H2O ⇌ L-Malate | cytosol | 4.2.1.2 | WP_022951180.1 or WP_022952018.1 | -
MDH2: Malate dehydrogenase (ubiquinone 8 as acceptor) | L-Malate + Ubiquinone-8 → Oxaloacetate + Ubiquinol-8 | cytosol | - | WP_022951248.1 | -
CS: Citrate synthase | Acetyl-CoA + H2O + Oxaloacetate → Citrate + Coenzyme A + H+ | cytosol | 2.3.3.3 | WP_022952717.1 | -
ACONT: Aconitase | Citrate ⇌ Isocitrate | cytosol | 4.2.1.3 | WP_022951239.1 | -
ACONTb: Aconitase (half-reaction B, Isocitrate hydro-lyase) | Cis-Aconitate + H2O ⇌ Isocitrate | cytosol | 4.2.1.3 | WP_022951239.1 | -
ICDHyr: Isocitrate dehydrogenase (NADP) | Isocitrate + Nicotinamide adenine dinucleotide phosphate ⇌ 2-Oxoglutarate + CO2 + Nicotinamide adenine dinucleotide phosphate - reduced | cytosol | 1.1.1.42 | WP_022951842.1 or WP_022953728.1 or WP_022953768.1 | -
AKGDH: 2-Oxogluterate dehydrogenase | 2-Oxoglutarate + Coenzyme A + Nicotinamide adenine dinucleotide → CO2 + Nicotinamide adenine dinucleotide - reduced + Succinyl-CoA | cytosol | 2.3.1.61 | (WP_022951243.1 and WP_022951244.1 and WP_022951247.1) or (WP_022951244.1 and WP_022951247.1 and WP_022951870.1) | -
ACONTa: Aconitase (half-reaction A, Citrate hydro-lyase) | Citrate ⇌ Cis-Aconitate + H2O | cytosol | 4.2.1.3 | WP_022951239.1 | -
MDH3: Malate dehydrogenase (menaquinone 8 as acceptor) | L-Malate + Menaquinone 8 → Menaquinol 8 + Oxaloacetate | cytosol | - | WP_022951248.1 | -

Genes: WP_022951239.1, WP_022951244.1, WP_022951243.1, WP_022951247.1, WP_022951870.1, WP_022952717.1, WP_022951180.1, WP_022952018.1, WP_022951842.1, WP_022953728.1, WP_022953768.1, WP_022951248.1, WP_022951241.1, WP_022951242.1